Gnl3l
Organism: Rattus norvegicus (translated from human by orthology)
Evidence: text mining, prediction, high-throughput screens or automatic expansion of pathway diagrams; not curated as such by hand
Identifier: D3ZMZ9

Text-mined or predicted regulation:
- Esr1 regulates transcription of Gnl3l [HTRIdb, PAZAR, DoRothEA confidence D; PMID 18414489]
- Transcription factors without a cited paper, each regulates transcription of Gnl3l: A0A8I5ZMQ8, Ets1, Foxa1, Tfap2c, Zfp263 [PAZAR, DoRothEA confidence D]; Tead2 [ReMap, DoRothEA confidence D]